Organism: Mycolicibacterium fluoranthenivorans. Proteins placed by automatic annotation (unreviewed entries).

Sub-pathway: D-ribose 5-phosphate from beta-D-ribopyranose
Step 2 of 2: ribokinase (EC 2.7.1.15). Genes: rbsK (FHU31_004072, A0A7X5U2D5)
  D-ribose + ATP = D-ribose 5-phosphate + ADP + H(+) [RHEA:13697]

Pathway: D-ribose degradation (carbohydrate metabolism) in Mycolicibacterium fluoranthenivorans.
